L-lysine biosynthesis via DAP pathway in Acinetobacter wuhouensis

Class: Amino-acid biosynthesis. Proteins placed by automatic annotation (unreviewed entries).

Sub-pathway: (S)-tetrahydrodipicolinate from L-aspartate
Step 1 of 4: aspartate kinase (EC 2.7.2.4). Genes: EXU28_10145 (A0A385C585)
  L-aspartate + ATP = 4-phospho-L-aspartate + ADP [RHEA:23776]
Step 2 of 4: aspartate-semialdehyde dehydrogenase (EC 1.2.1.11). Genes: asd (EXU28_01345, A0A4Q7AP45)
  L-aspartate 4-semialdehyde + phosphate + NADP(+) = 4-phospho-L-aspartate + NADPH + H(+) [RHEA:24284]
Step 3 of 4: 4-hydroxy-tetrahydrodipicolinate synthase (EC 4.3.3.7). Genes: dapA (EXU28_09100, A0A4Q7AIX7)
  L-aspartate 4-semialdehyde + pyruvate = (2S,4S)-4-hydroxy-2,3,4,5-tetrahydrodipicolinate + H2O + H(+) [RHEA:34171]
Step 4 of 4: 4-hydroxy-tetrahydrodipicolinate reductase (EC 1.17.1.8). Genes: dapB (EXU28_03885, A0A3G2T783), dapB (EXU28_00515, A0A4Q7ANY2)
  (S)-2,3,4,5-tetrahydrodipicolinate + NADP(+) + H2O = (2S,4S)-4-hydroxy-2,3,4,5-tetrahydrodipicolinate + NADPH + H(+) [RHEA:35331]
  (S)-2,3,4,5-tetrahydrodipicolinate + NAD(+) + H2O = (2S,4S)-4-hydroxy-2,3,4,5-tetrahydrodipicolinate + NADH + H(+) [RHEA:35323]

Sub-pathway: DL-2,6-diaminopimelate from (S)-tetrahydrodipicolinate
Step 1 of 1: diaminopimelate dehydrogenase (EC 1.4.1.16). Genes: EXU28_17225 (A0A4Q7AC66)
  meso-2,6-diaminopimelate + NADP(+) + H2O = (S)-2-amino-6-oxoheptanedioate + NH4(+) + NADPH + H(+) [RHEA:13561]

Sub-pathway: LL-2,6-diaminopimelate from (S)-tetrahydrodipicolinate (succinylase route)
Step 1 of 3: 2,3,4,5-tetrahydropyridine-2,6-dicarboxylate N-succinyltransferase (EC 2.3.1.117). Genes: dapD (EXU28_10435, A0A3G2T4C7)
  (S)-2,3,4,5-tetrahydrodipicolinate + succinyl-CoA + H2O = (S)-2-succinylamino-6-oxoheptanedioate + CoA [RHEA:17325]
Step 3 of 3: succinyl-diaminopimelate desuccinylase (EC 3.5.1.18). Genes: dapE (EXU28_08665, A0A4Q7AKT1)
  N-succinyl-(2S,6S)-2,6-diaminopimelate + H2O = (2S,6S)-2,6-diaminopimelate + succinate [RHEA:22608]

Sub-pathway: DL-2,6-diaminopimelate from LL-2,6-diaminopimelate
Step 1 of 1: diaminopimelate epimerase (EC 5.1.1.7). Genes: dapF (EXU28_18105, A0A4Q7AF68)
  (2S,6S)-2,6-diaminopimelate = meso-2,6-diaminopimelate [RHEA:15393]

Sub-pathway: L-lysine from DL-2,6-diaminopimelate
Step 1 of 1: diaminopimelate decarboxylase (EC 4.1.1.20). Genes: lysA (EXU28_18110, A0A4Q7AE17)
  meso-2,6-diaminopimelate + H(+) = L-lysine + CO2 [RHEA:15101]
